Galactose metabolism in Martinezella lusitana

Class: Carbohydrate metabolism. Proteins placed by automatic annotation (unreviewed entries).

Member: UDP-glucose 4-epimerase (EC 5.1.3.2). Genes: GA0061101_102156 (A0A1C3UD30), GA0061101_1048 (A0A1C3V0L5), GA0061101_11376 (A0A1C3WLT6), galE (GR212_01785, A0A6L9U1G1), galE (GR212_14610, A0A6L9U4I7), galE (GR212_14575, A0A6L9U954), galE (GR212_28775, A0A6L9UC96), GGD46_002839 (A0A7X0ITU7), GGD46_005947 (A0A7X0IZ61), GGD46_005297 (A0A7X0MEY9), GGD46_006467 (A0A7X0MG50)
  UDP-alpha-D-glucose = UDP-alpha-D-galactose [RHEA:22168]
